Organism: Malus domestica
Source: MapMan bin assignment (PLAZA 5.0)

Genes assigned to this bin (21):
MD16G1053600, MD16G1082000, MD15G1064500, MD04G1023500, MD14G1190300, MD05G1165800, MD06G1133200, MD13G1083200, MD05G1065100, MD14G1064200, MD14G1149600, MD16G1040900, MD14G1227400, MD06G1217100, MD06G1184400, MD08G1077000, MD13G1128900, MD13G1054700, MD10G1074000, MD13G1040000, MD10G1156100

MapMan bin: External stimuli response > light > UV-A/blue light > cryptochrome-mediated photoperception > transcriptional regulator (CIB)
Identifier: 26.1.2.1.2
Parent bin: External stimuli response > light > UV-A/blue light > cryptochrome-mediated photoperception
